# Riboflavin metabolism - Starkeya sp. ORNL1
KEGG pathway star00740
Organism: Starkeya sp. ORNL1 (Prokaryotes > Bacteria > Alphaproteobacteria > Starkeya)
Derived from the reference map by orthology, which does not show that the pathway is active here.
Class: Metabolism > Metabolism of cofactors and vitamins

Riboflavin biosynthesis, plants and bacteria, GTP => riboflavin/FMN/FAD (module M00125, partly present):
1) GTP => 2,5-Diamino-6-(5-phospho-D-ribosylamino)pyrimidin-4(3H)-one. GTP + 4 H2O <=> Formate + 2,5-Diamino-6-(5-phospho-D-ribosylamino)pyrimidin-4(3H)-one + 2 Orthophosphate (R00425, EC 3.5.4.25). Catalysed by 3,4-dihydroxy 2-butanone 4-phosphate synthase / GTP cyclohydrolase II: ribB (G3545_17340).
2) 2,5-Diamino-6-(5-phospho-D-ribosylamino)pyrimidin-4(3H)-one => 5-Amino-6-(5'-phosphoribosylamino)uracil. 2,5-Diamino-6-(5-phospho-D-ribosylamino)pyrimidin-4(3H)-one + H2O <=> 5-Amino-6-(5'-phosphoribosylamino)uracil + Ammonia (R03459, EC 3.5.4.26). Catalysed by diaminohydroxyphosphoribosylaminopyrimidine deaminase / 5-amino-6-(5-phosphoribosylamino)uracil reductase: G3545_13275, ribD (G3545_02825).
3) 5-Amino-6-(5'-phosphoribosylamino)uracil => 5-Amino-6-(5'-phospho-D-ribitylamino)uracil. 5-Amino-6-(5'-phospho-D-ribitylamino)uracil + NADP+ <=> 5-Amino-6-(5'-phosphoribosylamino)uracil + NADPH + H+ (R03458, EC 1.1.1.193). Catalysed by diaminohydroxyphosphoribosylaminopyrimidine deaminase / 5-amino-6-(5-phosphoribosylamino)uracil reductase: G3545_13275, ribD.
4) 5-Amino-6-(5'-phospho-D-ribitylamino)uracil => 5-Amino-6-(1-D-ribitylamino)uracil. Reaction R07280. No gene is listed for this step.
5) New starting compound: D-Ribulose 5-phosphate => L-3,4-Dihydroxybutan-2-one 4-phosphate. D-Ribulose 5-phosphate <=> L-3,4-Dihydroxybutan-2-one 4-phosphate + Formate (R07281, EC 4.1.99.12). Catalysed by 3,4-dihydroxy 2-butanone 4-phosphate synthase / GTP cyclohydrolase II: ribB.
6) 5-Amino-6-(1-D-ribitylamino)uracil + L-3,4-Dihydroxybutan-2-one 4-phosphate => 6,7-Dimethyl-8-(D-ribityl)lumazine. 5-Amino-6-(1-D-ribitylamino)uracil + L-3,4-Dihydroxybutan-2-one 4-phosphate <=> 6,7-Dimethyl-8-(D-ribityl)lumazine + 2 H2O + Orthophosphate (R04457, EC 2.5.1.78). Catalysed by 6,7-dimethyl-8-ribityllumazine synthase: G3545_02835.
7) 6,7-Dimethyl-8-(D-ribityl)lumazine => Riboflavin. 2 6,7-Dimethyl-8-(D-ribityl)lumazine <=> Riboflavin + 5-Amino-6-(1-D-ribitylamino)uracil (R00066, EC 2.5.1.9). Catalysed by riboflavin synthase: G3545_02830.
8) Riboflavin => FMN. ATP + Riboflavin <=> ADP + FMN (R00549, EC 2.7.1.26). Catalysed by riboflavin kinase / FMN adenylyltransferase: G3545_18030, G3545_20135.
9) FMN => FAD. ATP + FMN <=> Diphosphate + FAD (R00161, EC 2.7.7.2). Catalysed by riboflavin kinase / FMN adenylyltransferase: G3545_18030, G3545_20135.

Further reactions:
  FMN => Riboflavin. FMN + H2O <=> Riboflavin + Orthophosphate (R00548, EC 3.1.3.2). Catalysed by acid phosphatase (class A): G3545_13595, G3545_01615.
  Reduced FMN => Dimethylbenzimidazole. Reduced FMN + Oxygen <=> Dimethylbenzimidazole + D-Erythrose 4-phosphate + H2O (R09083, EC 1.13.11.79). Catalysed by 5,6-dimethylbenzimidazole synthase: bluB (G3545_08980).
  Dimethylallyl phosphate + Reduced FMN => Prenylated FMNH2. Dimethylallyl phosphate + Reduced FMN <=> Prenylated FMNH2 + Orthophosphate (R11225, EC 2.5.1.129). Catalysed by flavin prenyltransferase: G3545_21655.
  FMN => Reduced FMN. Reduced FMN + NADP+ <=> FMN + NADPH + H+ (R05706, EC 1.5.1.38). Catalysed by FMN reductase: G3545_10345.
  Dimethylallyl diphosphate => Dimethylallyl phosphate. Dimethylallyl diphosphate + H2O <=> Dimethylallyl phosphate + Orthophosphate (R12896, EC 3.6.1.-). Catalysed by ADP-ribose diphosphatase: G3545_16840.
